2-deoxy-D-ribose 1-phosphate degradation in Blautia liquoris

Class: Carbohydrate degradation. Proteins placed by automatic annotation (unreviewed entries).

Sub-pathway: D-glyceraldehyde 3-phosphate and acetaldehyde from 2-deoxy-alpha-D-ribose 1-phosphate
Step 2 of 2: deoxyribose-phosphate aldolase (EC 4.1.2.4). Genes: deoC (INP51_12065, A0A7M2REG6)
  2-deoxy-D-ribose 5-phosphate = D-glyceraldehyde 3-phosphate + acetaldehyde [RHEA:12821]
